AMP biosynthesis via salvage pathway in Leifsonia soli

Class: Purine metabolism. Proteins placed by automatic annotation (unreviewed entries).

Sub-pathway: AMP from ADP
Step 1 of 1: adenylate kinase (EC 2.7.4.3). Genes: adk (BJ963_001940, A0A852T0J7)
  AMP + ATP = 2 ADP [RHEA:12973]
